Organism: Callipepla squamata. Proteins placed by automatic annotation (unreviewed entries).

Sub-pathway: IMP from AMP
Step 1 of 1: AMP deaminase (EC 3.5.4.6). Genes: ASZ78_007236 (A0A226MX47), ASZ78_015873 (A0A226NIJ1), ASZ78_000390 (A0A226NL88)
  AMP + H2O + H(+) = IMP + NH4(+) [RHEA:14777]

Sub-pathway: IMP from hypoxanthine
Step 1 of 1: hypoxanthine phosphoribosyltransferase (EC 2.4.2.8). Genes: ASZ78_013960 (A0A226MRE5)
  IMP + diphosphate = hypoxanthine + 5-phospho-alpha-D-ribose 1-diphosphate [RHEA:17973]
Step 1 of 1: hypoxanthine phosphoribosyltransferase (EC 2.4.2.8). Genes: ASZ78_006029 (A0A226NIF7)
  IMP + diphosphate = hypoxanthine + 5-phospho-alpha-D-ribose 1-diphosphate [RHEA:17973]
  GMP + diphosphate = guanine + 5-phospho-alpha-D-ribose 1-diphosphate [RHEA:25424]

Pathway: IMP biosynthesis via salvage pathway (purine metabolism) in Callipepla squamata.
